L-phenylalanine degradation in Gopherus evgoodei

Class: Amino-acid degradation. Proteins placed by automatic annotation (unreviewed entries).

Sub-pathway: acetoacetate and fumarate from L-phenylalanine
Step 1 of 6: phenylalanine 4-monooxygenase (EC 1.14.16.1). Genes: PAH (A0A8C4Y771)
  (6R)-L-erythro-5,6,7,8-tetrahydrobiopterin + L-phenylalanine + O2 = (4aS,6R)-4a-hydroxy-L-erythro-5,6,7,8-tetrahydrobiopterin + L-tyrosine [RHEA:20273]
Step 2 of 6: tyrosine transaminase (EC 2.6.1.5); aromatic-amino-acid transaminase (EC 2.6.1.57). Genes: TAT (A0A8C5EXI2)
  L-tyrosine + 2-oxoglutarate = 3-(4-hydroxyphenyl)pyruvate + L-glutamate [RHEA:15093]
Step 4 of 6: homogentisate 1,2-dioxygenase (EC 1.13.11.5). Genes: HGD (A0A8C4XWI6)
  homogentisate + O2 = 4-maleylacetoacetate + H(+) [RHEA:15449]
Step 5 of 6: maleylacetoacetate isomerase (EC 5.2.1.2); glutathione transferase (EC 2.5.1.18). Genes: GSTZ1 (A0A8C4VD19)
  4-maleylacetoacetate = 4-fumarylacetoacetate [RHEA:14817]
  RX + glutathione = an S-substituted glutathione + a halide anion + H(+) [RHEA:16437]
Step 6 of 6: fumarylacetoacetase (EC 3.7.1.2). Genes: FAH (A0A8C4W6T6)
  4-fumarylacetoacetate + H2O = acetoacetate + fumarate + H(+) [RHEA:10244]
